Organism: Planosporangium mesophilum. Proteins placed by automatic annotation (unreviewed entries).

Sub-pathway: 4-amino-2-methyl-5-diphosphomethylpyrimidine from 5-amino-1-(5-phospho-D-ribosyl)imidazole
Step 2 of 3: hydroxymethylpyrimidine kinase (EC 2.7.1.49); phosphooxymethylpyrimidine kinase (EC 2.7.4.7). Genes: Pme01_38210 (A0A8J3TGC6), Pme01_16510 (A0A8J3X073)
  4-amino-5-hydroxymethyl-2-methylpyrimidine + ATP = 4-amino-2-methyl-5-(phosphooxymethyl)pyrimidine + ADP + H(+) [RHEA:23096]
  4-amino-2-methyl-5-(phosphooxymethyl)pyrimidine + ATP = 4-amino-2-methyl-5-(diphosphooxymethyl)pyrimidine + ADP [RHEA:19893]

Sub-pathway: thiamine phosphate from 4-amino-2-methyl-5-diphosphomethylpyrimidine and 4-methyl-5-(2-phosphoethyl)-thiazole
Step 1 of 1: thiamine phosphate synthase (EC 2.5.1.3). Genes: thiE_1 (Pme01_16460, A0A8J3TBW3)
  4-methyl-5-(2-phosphooxyethyl)-thiazole + 4-amino-2-methyl-5-(diphosphooxymethyl)pyrimidine + H(+) = thiamine phosphate + diphosphate [RHEA:22328]
  2-[(2R,5Z)-2-carboxy-4-methylthiazol-5(2H)-ylidene]ethyl phosphate + 4-amino-2-methyl-5-(diphosphooxymethyl)pyrimidine + 2 H(+) = thiamine phosphate + CO2 + diphosphate [RHEA:47844]
  2-(2-carboxy-4-methylthiazol-5-yl)ethyl phosphate + 4-amino-2-methyl-5-(diphosphooxymethyl)pyrimidine + 2 H(+) = thiamine phosphate + CO2 + diphosphate [RHEA:47848]

Sub-pathway: thiamine diphosphate from thiamine phosphate
Step 1 of 1: thiamine-phosphate kinase (EC 2.7.4.16). Genes: thiL (Pme01_02940, A0A8J3T8Q2)
  thiamine phosphate + ATP = thiamine diphosphate + ADP [RHEA:15913]

Not placed at a step:
Member: glycine oxidase (EC 1.4.3.19). Genes: thiO (Pme01_16470, A0A8J3TIH6)
  glycine + O2 + H2O = glyoxylate + H2O2 + NH4(+) [RHEA:11532]
Member: phosphomethylpyrimidine synthase (EC 4.1.99.17). Genes: thiC (Pme01_16520, A0A8J3WZ79)
  5-amino-1-(5-phospho-beta-D-ribosyl)imidazole + S-adenosyl-L-methionine = 4-amino-2-methyl-5-(phosphooxymethyl)pyrimidine + CO + 5'-deoxyadenosine + formate + L-methionine + 3 H(+) [RHEA:24840]
Member: thiazole synthase (EC 2.8.1.10). Genes: thiG (Pme01_16490, A0A8J3TA28)
  [ThiS sulfur-carrier protein]-C-terminal-Gly-aminoethanethioate + 2-iminoacetate + 1-deoxy-D-xylulose 5-phosphate = [ThiS sulfur-carrier protein]-C-terminal Gly-Gly + 2-[(2R,5Z)-2-carboxy-4-methylthiazol-5(2H)-ylidene]ethyl phosphate + 2 H2O + H(+) [RHEA:26297]

Pathway: thiamine diphosphate biosynthesis (cofactor biosynthesis) in Planosporangium mesophilum.
